Organism: Bombus vosnesenskii. Proteins placed by automatic annotation (unreviewed entries).

Sub-pathway: glutathione from L-cysteine and L-glutamate
Step 1 of 2: glutamate--cysteine ligase (EC 6.3.2.2). Genes: LOC117233681 (A0A6J3KAE9)
  L-cysteine + L-glutamate + ATP = gamma-L-glutamyl-L-cysteine + ADP + phosphate + H(+) [RHEA:13285]
Step 2 of 2: glutathione synthase (EC 6.3.2.3). Genes: LOC117235755 (A0A6J3KLC7), LOC117239366 (A0A6J3L629)
  gamma-L-glutamyl-L-cysteine + glycine + ATP = glutathione + ADP + phosphate + H(+) [RHEA:13557]

Not placed at a step:
Other members. Genes: LOC117238706 (A0A6J3L387)

Pathway: glutathione biosynthesis (sulfur metabolism) in Bombus vosnesenskii.
